# Biosynthesis of siderophore group nonribosomal peptides - Actinoplanes oblitus
KEGG pathway aou01053
Organism: Actinoplanes oblitus (Prokaryotes > Bacteria > Actinomycetota > Actinoplanes)
The steps and any description are KEGG's general ones. This genome's genes are matched to them by orthology.
Only part of this genome's gene assignments is listed here.
Class: Metabolism > Metabolism of terpenoids and polyketides

## Reactions
2,3-Dihydroxybenzoate => Enterochelin. 6 ATP + 3 2,3-Dihydroxybenzoate + 3 L-Serine <=> Enterochelin + 6 AMP + 6 Diphosphate (R07644, EC 6.3.2.14). Catalysed by enterobactin synthetase component D / holo-[acyl-carrier protein] synthase: ACTOB_006404; 2,3-dihydroxybenzoate---[aryl-carrier protein] ligase: ACTOB_004300.
Isochorismate => Salicylate. Isochorismate <=> Salicylate + Pyruvate (R06602, EC 4.2.99.21). Catalysed by salicylate synthetase: ACTOB_004301; isochorismate pyruvate lyase: ACTOB_005512.

## Other genes on the map
ACTOB_004298: amino acid adenylation domain-containing protein [K12239; EC 6.2.1.69]
ACTOB_004317: amino acid adenylation domain-containing protein [K12240; EC 6.2.1.69]
